EMBL GEMs Flavobacterium crassostreae LPB0076: Lysine biosynthesis
Organism: Flavobacterium crassostreae LPB0076
4 reactions and 3 genes.
The model file names no subsystems; reactions are grouped by the subsystem or pathway that their identifiers have in BiGG, VMH, KEGG or MetaCyc, so a group may be only a fragment of its pathway.

1. Dihydrodipicolinate reductase (NADH) reversible (DHDPRx_r), EC 1.3.1.26
   2,3-Dihydrodipicolinate + H+ + NADH <-> NAD+ + 2,3,4,5-Tetrahydrodipicolinate  (cytosol)
   Genes: WP_066333752.1

2. L-2,3,4,5-tetrahydrodipicolinate N2-acetyltransferase (THPAT), EC 2.3.1.89
   Acetyl-CoA + H2O + 2,3,4,5-Tetrahydrodipicolinate -> CoA + N-Acetyl-L-2-amino-6-oxopimelate  (cytosol)
   Genes: WP_066333994.1

3. E N-acetyl-L,L-diaminopimelate aminotransferase (ADAPAT), EC 2.6.1.-
   L-Glutamate + N-Acetyl-L-2-amino-6-oxopimelate <-> 2-Oxoglutarate + N6-Acetyl-LL-2,6-diaminoheptanedioate  (cytosol)
   Genes: WP_066331502.1

4. N-acetyl-L,L-diaminopimelate deacetylase (DAPDA), EC 3.5.1.47
   H2O + N6-Acetyl-LL-2,6-diaminoheptanedioate <-> LL-2,6-Diaminoheptanedioate + Acetate  (cytosol)

Genes: WP_066331502.1, WP_066333752.1, WP_066333994.1